Glycerol degradation via glycerol kinase pathway in Aeromicrobium phragmitis

Class: Polyol metabolism. Proteins placed by automatic annotation (unreviewed entries).

Sub-pathway: sn-glycerol 3-phosphate from glycerol
Step 1 of 1: glycerol kinase (EC 2.7.1.30). Genes: glpK (D9V41_14400, A0A3L8PJ54)
  glycerol + ATP = sn-glycerol 3-phosphate + ADP + H(+) [RHEA:21644]
